Aldosterone synthesis and secretion - Tupaia chinensis (Chinese tree shrew)
KEGG pathway tup04925
Organism: Tupaia chinensis (Chinese tree shrew) (Eukaryotes > Animals > Mammals > Scandentia)
Projected from a reference pathway through KEGG orthologs, so not all of it need apply to this organism.
Class: Organismal Systems > Endocrine system

[Interactions and regulation (reference wiring, genes placed by orthology)]
AGT activates AGTR1.
AGTR1 activates GNAQ/GNA11.
GNAQ/GNA11 activates PLCB3 group (PLCB3, PLCB4, PLCB1, PLCB2).
PLCB3 group activates D-myo-Inositol 1,4,5-trisphosphate and Diacylglycerol.
PLCB3 group indirectly inhibits KCNK3/KCNK9.
D-myo-Inositol 1,4,5-trisphosphate activates ITPR1/ITPR2/ITPR3.
Diacylglycerol activates PRKCA group (PRKCA, PRKCB, PRKCG, PRKCE).
PRKCA group acts indirectly on PRKD3/PRKD1/PRKD2 (phosphorylation).
PRKD3/PRKD1/PRKD2 activates the complex of ATF1 + CREB1 group (CREB1, ATF2, ATF4, CREB3, CREB3L2, CREB3L3, CREB3L1, CREB3L4, CREB5, ATF6B, 102468245 [CREB3]) by phosphorylation.
Calcium cation activates CALML6 group (CALML6, CALM1, CALML3, CALML5, CALML4, CALM3, CALM2, CALMODULIN, 102484707 [CALM], 102485493 [CALM]).
CALML6 group activates CAMK1 group (CAMK1, CAMK1D, CAMK1G, CAMK2B, CAMK2D, CAMK2A, CAMK2G, CAMK4).
CAMK1 group activates the complex of ATF1 + CREB1 group by phosphorylation.
NR4A2 induces expression of STAR.
NR4A1 induces expression of STAR.
CREB1 group induces expression of STAR.
POMC is linked to MC2R (relation type not given).
MC2R activates GNAS/102501321 [GNAS].
GNAS/102501321 [GNAS] activates ADCY1 group (ADCY1, ADCY2, ADCY3, ADCY4, ADCY5, ADCY6, ADCY7, ADCY8, ADCY9).
ADCY1 group activates 3',5'-Cyclic AMP.
3',5'-Cyclic AMP activates PRKACA/PRKACB.
PRKACA/PRKACB activates the complex of ATF1 + CREB1 group by phosphorylation.
NPPA activates NPR1.
NPR1 activates 3',5'-Cyclic GMP.
3',5'-Cyclic GMP activates PDE2A.

[Genes]
102470981: 3 beta-hydroxysteroid dehydrogenase/Delta 5-->4-isomerase-like [K00070; EC 1.1.1.145, 5.3.3.1]
CYP11A1 (102487565): cholesterol side-chain cleavage enzyme, mitochondrial-like [K00498; EC 1.14.15.6]
CYP21A2 (102491327): steroid 21-hydroxylase [K00513; EC 1.14.14.16]
ATP1A3 (102475448): ATPase Na+/K+ transporting subunit alpha 3 [K01539; EC 7.2.2.13]
ATP1A2 (102483255): sodium/potassium-transporting ATPase subunit alpha-2 [K01539; EC 7.2.2.13]
ATP1A1 (102483994): ATPase Na+/K+ transporting subunit alpha 1 [K01539; EC 7.2.2.13]
ATP1B2 (102467892): ATPase Na+/K+ transporting subunit beta 2 [K01540]
ATP1B4 (102474656): ATPase Na+/K+ transporting family member beta 4 [K01540]
ATP1B1 (102481090): ATPase Na+/K+ transporting subunit beta 1 [K01540]
ATP1B3 (102486693): ATPase Na+/K+ transporting subunit beta 3 [K01540]
102493344: sodium/potassium-transporting ATPase subunit beta [K01540]
CALML6 (102468681): calmodulin like 6 [K02183]
CALM1 (102472462): calmodulin 1 [K02183]
CALML3 (102475973): calmodulin-like protein 3 [K02183]
CALML5 (102479773): calmodulin like 5 [K02183]
CALML4 (102483795): calmodulin like 4 [K02183]
102484707: neo-calmodulin-like [K02183]
102485493: calmodulin-like [K02183]
CALM3 (102493041): calmodulin 3 [K02183]
CALM2 (102493190): calmodulin 2 [K02183]
CALMODULIN (102495258): calmodulin-alpha [K02183]
PRKCA (102495954): protein kinase C alpha [K02677; EC 2.7.11.13]
AGTR1 (102469571): angiotensin II receptor type 1 [K04166]
MC2R (102491977): melanocortin 2 receptor [K04200]
PRKACA (102478525): protein kinase cAMP-activated catalytic subunit alpha [K04345; EC 2.7.11.11]
PRKACB (102502506): protein kinase cAMP-activated catalytic subunit beta [K04345; EC 2.7.11.11]
ATF4 (102478154): activating transcription factor 4 [K04374]
ATF2 (102473406): activating transcription factor 2 [K04450]
NR4A1 (102490723): nuclear receptor subfamily 4 group A member 1 [K04465]
CAMK2B (102472689): calcium/calmodulin dependent protein kinase II beta [K04515; EC 2.7.11.17]
CAMK2D (102482912): calcium/calmodulin dependent protein kinase II delta [K04515; EC 2.7.11.17]
CAMK2A (102494625): calcium/calmodulin dependent protein kinase II alpha [K04515; EC 2.7.11.17]
CAMK2G (102503259): calcium/calmodulin dependent protein kinase II gamma [K04515; EC 2.7.11.17]
GNAS (102489563): guanine nucleotide-binding protein G(s) subunit alpha isoforms XLas [K04632]
102501321: guanine nucleotide-binding protein G(s) subunit alpha [K04632]
GNAQ (102468263): G protein subunit alpha q [K04634]
GNA11 (102479071): G protein subunit alpha 11 [K04635]
CACNA1D (102484770): calcium voltage-gated channel subunit alpha1 D [K04851]
CACNA1F (102482779): calcium voltage-gated channel subunit alpha1 F [K04853]
CACNA1G (102486198): calcium voltage-gated channel subunit alpha1 G [K04854]
CACNA1I (102497538): calcium voltage-gated channel subunit alpha1 I [K04856]
CACNA1S (102481015): calcium voltage-gated channel subunit alpha1 S [K04857]
KCNK3 (102470255): potassium two pore domain channel subfamily K member 3 [K04914]
KCNK9 (102468892): potassium two pore domain channel subfamily K member 9 [K04919]
ITPR1 (102473622): inositol 1,4,5-trisphosphate receptor type 1 [K04958]
ITPR2 (102482868): inositol 1,4,5-trisphosphate receptor type 2 [K04959]
ITPR3 (102475587): inositol 1,4,5-trisphosphate receptor type 3 [K04960]
KCNJ5 (102482239): potassium voltage-gated channel subfamily J member 5 [K04999]
POMC (102498583): proopiomelanocortin [K05228]
ATP2B1 (102469597): ATPase plasma membrane Ca2+ transporting 1 [K05850; EC 7.2.2.10]
ATP2B3 (102479023): ATPase plasma membrane Ca2+ transporting 3 [K05850; EC 7.2.2.10]
ATP2B4 (102479920): ATPase plasma membrane Ca2+ transporting 4 [K05850; EC 7.2.2.10]
ATP2B2 (102496553): ATPase plasma membrane Ca2+ transporting 2 [K05850; EC 7.2.2.10]
PLCB3 (102472532): phospholipase C beta 3 [K05858; EC 3.1.4.11]
PLCB4 (102476196): phospholipase C beta 4 [K05858; EC 3.1.4.11]
PLCB1 (102477438): phospholipase C beta 1 [K05858; EC 3.1.4.11]
PLCB2 (102492903): phospholipase C beta 2 [K05858; EC 3.1.4.11]
CAMK4 (102479520): calcium/calmodulin dependent protein kinase IV [K05869; EC 2.7.11.17]
CREB1 (102500092): cAMP responsive element binding protein 1 [K05870]
PRKD3 (102472549): protein kinase D3 [K06070; EC 2.7.11.13]
PRKD1 (102492283): protein kinase D1 [K06070; EC 2.7.11.13]
PRKD2 (102494291): protein kinase D2 [K06070; EC 2.7.11.13]
LIPE (102477502): lipase E, hormone sensitive type [K07188; EC 3.1.1.79]
ADCY1 (102468873): adenylate cyclase 1 [K08041; EC 4.6.1.1]
ADCY2 (102492353): adenylate cyclase 2 [K08042; EC 4.6.1.1]
ADCY3 (102477532): adenylate cyclase 3 [K08043; EC 4.6.1.1]
ADCY4 (102490273): adenylate cyclase 4 [K08044; EC 4.6.1.1]
ADCY5 (102490639): adenylate cyclase 5 [K08045; EC 4.6.1.1]
ADCY6 (102468478): adenylate cyclase 6 [K08046; EC 4.6.1.1]
ADCY7 (102496578): adenylate cyclase 7 [K08047; EC 4.6.1.1]
ADCY8 (102472317): adenylate cyclase 8 [K08048; EC 4.6.1.1]
ADCY9 (102477344): adenylate cyclase 9 [K08049; EC 4.6.1.1]
NR4A2 (102472863): nuclear receptor subfamily 4 group A member 2 [K08558]
CAMK1 (102473558): calcium/calmodulin dependent protein kinase I [K08794; EC 2.7.11.17]
CAMK1D (102478578): calcium/calmodulin dependent protein kinase ID [K08794; EC 2.7.11.17]
CAMK1G (102500231): calcium/calmodulin dependent protein kinase IG [K08794; EC 2.7.11.17]
CREB5 (102487006): cAMP responsive element binding protein 5 [K09047]
102468245: cyclic AMP-responsive element-binding protein 3-like [K09048]
CREB3 (102469074): cAMP responsive element binding protein 3 [K09048]
CREB3L2 (102471928): cAMP responsive element binding protein 3 like 2 [K09048]
CREB3L3 (102484102): cAMP responsive element binding protein 3 like 3 [K09048]
CREB3L1 (102491362): cAMP responsive element binding protein 3 like 1 [K09048]
CREB3L4 (102494703): cAMP responsive element binding protein 3 like 4 [K09048]
ATF6B (102484080): activating transcription factor 6 beta [K09049]
ATF1 (102475802): activating transcription factor 1 [K09053]
AGT (102471092): angiotensinogen [K09821]
NPR1 (102482734): natriuretic peptide receptor 1 [K12323; EC 4.6.1.2]
NPPA (102476150): natriuretic peptide A [K12334]
LDLR (102484417): low density lipoprotein receptor [K12473]
DAGLB (102489009): diacylglycerol lipase beta [K13806; EC 3.1.1.116]
DAGLA (102498931): diacylglycerol lipase alpha [K13806; EC 3.1.1.116]
SCARB1 (102502354): scavenger receptor class B member 1 [K13885]
ORAI1 (102475070): ORAI calcium release-activated calcium modulator 1 [K16056]
STAR (102488286): steroidogenic acute regulatory protein [K16931]
PRKCE (102502025): protein kinase C epsilon [K18050; EC 2.7.11.13]
PDE2A (102487602): phosphodiesterase 2A [K18283; EC 3.1.4.17]
PRKCB (102469271): protein kinase C beta [K19662; EC 2.7.11.13]
PRKCG (102497204): protein kinase C gamma [K19663; EC 2.7.11.13]
